MapMan bin: Amino acid metabolism > biosynthesis > pyruvate family > pyruvate-derived amino acids > acetolactate synthase complex > regulatory subunit
Species: Brassica rapa
Database: MapMan bin assignment (PLAZA 5.0)
Identifier: 4.1.3.2.1.2
Parent bin: Amino acid metabolism > biosynthesis > pyruvate family > pyruvate-derived amino acids > acetolactate synthase complex

Genes assigned to this bin (6):
- BraA02t05317Z
- BraA03t11055Z
- BraA04t17964Z
- BraA04t17966Z
- BraA04t17967Z
- BraA05t20310Z
